A KEGG organism pathway
Organism: Paenibacillus marchantiae (Prokaryotes > Bacteria > Bacilli > Paenibacillus)
The steps and any description are KEGG's general ones. This genome's genes are matched to them by orthology.

Reaction sequence 1:
1) D-Galacturonate <=> D-Tagaturonate (R01983, EC 5.3.1.12). Catalysed by glucuronate isomerase: uxaC (PTQ21_03305).
2) D-Tagaturonate => D-Altronate. D-Altronate + NAD+ <=> D-Tagaturonate + NADH + H+ (R02555, EC 1.1.1.58). Catalysed by tagaturonate reductase: PTQ21_16135.
3) D-Altronate => 2-Dehydro-3-deoxy-D-gluconate. D-Altronate <=> 2-Dehydro-3-deoxy-D-gluconate + H2O (R01540, EC 4.2.1.7). Catalysed by altronate hydrolase: PTQ21_16140.
4) 2-Dehydro-3-deoxy-D-gluconate <=> 2-Dehydro-3-deoxy-6-phospho-D-gluconate. ATP + 2-Dehydro-3-deoxy-D-gluconate <=> ADP + 2-Dehydro-3-deoxy-6-phospho-D-gluconate (R01541, EC 2.7.1.45). Catalysed by 2-dehydro-3-deoxygluconokinase: PTQ21_18985, PTQ21_29905.
5) 2-Dehydro-3-deoxy-6-phospho-D-gluconate <=> Pyruvate + D-Glyceraldehyde 3-phosphate. 2-Dehydro-3-deoxy-6-phospho-D-gluconate <=> D-Glyceraldehyde 3-phosphate + Pyruvate (R05605, EC 4.1.2.14). Catalysed by 2-dehydro-3-deoxyphosphogluconate aldolase / (4S)-4-hydroxy-2-oxoglutarate aldolase: PTQ21_00710, PTQ21_29900.

Further reactions:
* UDP-glucose <=> UDP-glucuronate. UDP-glucose + H2O + 2 NAD+ <=> UDP-glucuronate + 2 NADH + 2 H+ (R00286, EC 1.1.1.22). Catalysed by UDPglucose 6-dehydrogenase: PTQ21_11605.
* Xylitol <=> D-Xylulose. Xylitol + NAD+ <=> D-Xylulose + NADH + H+ (R01896, EC 1.1.1.14). Catalysed by L-iditol 2-dehydrogenase: PTQ21_21400.
* D-Xylulose <=> D-Xylulose 5-phosphate. ATP + D-Xylulose <=> ADP + D-Xylulose 5-phosphate (R01639, EC 2.7.1.17). Catalysed by xylulokinase: xylB (PTQ21_00725).
* D-Glucose 1-phosphate => UDP-glucose. UTP + D-Glucose 1-phosphate <=> Diphosphate + UDP-glucose (R00289, EC 2.7.7.9). Catalysed by UTP--glucose-1-phosphate uridylyltransferase: galU (PTQ21_18955), galU (PTQ21_01945), galU (PTQ21_11550).
* D-Glucuronate <=> D-Fructuronate (R01482, EC 5.3.1.12). Catalysed by glucuronate isomerase: uxaC.
* D-Mannonate <=> 2-Dehydro-3-deoxy-D-gluconate. D-Mannonate <=> 2-Dehydro-3-deoxy-D-gluconate + H2O (R05606, EC 4.2.1.8). Catalysed by mannonate dehydratase: uxuA (PTQ21_21365); mannonate dehydratase: PTQ21_20475.
* L-Xylulose <=> L-Xylulose 1-phosphate. ATP + L-Xylulose <=> ADP + L-Xylulose 1-phosphate (R01902, EC 2.7.1.5). Catalysed by rhamnulokinase: PTQ21_17670, PTQ21_21205.
* L-Xylulose 1-phosphate <=> Glycerone phosphate + Glycolaldehyde (R01785, EC 4.1.2.19). Catalysed by rhamnulose-1-phosphate aldolase: rhaD (PTQ21_11820).
* D-Xylose => D-Xylonolactone. D-Xylose + NAD+ <=> D-Xylonolactone + NADH + H+ (R01429, EC 1.1.1.121, 1.1.1.175). Catalysed by D-xylose 1-dehydrogenase (NADP+, D-xylono-1,5-lactone-forming): PTQ21_01220, PTQ21_17150.
* D-Xylose => D-Xylonolactone. D-Xylose + NADP+ <=> D-Xylonolactone + NADPH + H+ (R01430, EC 1.1.1.179). Catalysed by D-xylose 1-dehydrogenase (NADP+, D-xylono-1,5-lactone-forming): PTQ21_01220, PTQ21_17150.
* D-Xylose <=> D-Xylulose (R01432, EC 5.3.1.5). Catalysed by xylose isomerase: xylA (PTQ21_00730).
* Pectate => 4-(4-Deoxy-alpha-D-gluc-4-enuronosyl)-D-galacturonate. Pectate <=> 4-(4-Deoxy-alpha-D-gluc-4-enuronosyl)-D-galacturonate + Pectate (R02361, EC 4.2.2.2). Catalysed by pectate lyase: PTQ21_03775; pectate lyase C: PTQ21_09655.
* 5-Dehydro-4-deoxy-D-glucuronate <=> (4S)-4,6-Dihydroxy-2,5-dioxohexanoate (R04383, EC 5.3.1.17). Catalysed by 4-deoxy-L-threo-5-hexosulose-uronate ketol-isomerase: kduI (PTQ21_00795).
* 2-Dehydro-3-deoxy-D-gluconate <=> (4S)-4,6-Dihydroxy-2,5-dioxohexanoate. 2-Dehydro-3-deoxy-D-gluconate + NAD+ <=> (4S)-4,6-Dihydroxy-2,5-dioxohexanoate + NADH + H+ (R01542, EC 1.1.1.127). Catalysed by 2-dehydro-3-deoxy-D-gluconate 5-dehydrogenase: kduD (PTQ21_00785).
* D-Ribulose 5-phosphate <=> D-Xylulose 5-phosphate (R01529, EC 5.1.3.1). Catalysed by ribulose-phosphate 3-epimerase: rpe (PTQ21_26540).
* D-Arabinose <=> D-Ribulose (R01577, EC 5.3.1.3). Catalysed by L-fucose/D-arabinose isomerase: PTQ21_21200.
* D-Ribulose 1-phosphate <=> Glycerone phosphate + Glycolaldehyde (R12696, EC 4.1.2.17). Catalysed by L-fuculose-phosphate aldolase: PTQ21_21210.
* L-Arabinose <=> L-Ribulose (R01761, EC 5.3.1.4). Catalysed by L-arabinose isomerase: araA (PTQ21_04765).
* L-Ribulose 5-phosphate <=> L-Xylulose 5-phosphate (R03244, EC 5.1.3.22). Catalysed by L-ribulose-5-phosphate 3-epimerase: PTQ21_06415, PTQ21_10270.
* L-Ribulose 5-phosphate <=> D-Xylulose 5-phosphate (R05850, EC 5.1.3.4). Catalysed by L-ribulose-5-phosphate 4-epimerase: PTQ21_04770.

This pathway is Pentose and glucuronate interconversions - Paenibacillus marchantiae.
KEGG pathway pmah00040
Class: Metabolism > Carbohydrate metabolism

Modules complete in this genome:
* Galacturonate degradation, bacteria, galacturonate => pyruvate + glyceraldehyde-3P (M00631)
